Organism: Oryzias sinensis. Proteins placed by automatic annotation (unreviewed entries).

Other members. Genes: ENSOSIG00000000348.1 (A0A8C7WN08)

Pathway: 5-phospho-alpha-D-ribose 1-diphosphate biosynthesis (metabolic intermediate biosynthesis) in Oryzias sinensis.
